L-valine biosynthesis in Halomonas huangheensis

Class: Amino-acid biosynthesis. Proteins placed by automatic annotation (unreviewed entries).

Sub-pathway: L-valine from pyruvate
Step 1 of 4: acetolactate synthase (EC 2.2.1.6). Genes: BJB45_00910 (W1N3H3), BJB45_00905 (W1N422)
  2 pyruvate + H(+) = (2S)-2-acetolactate + CO2 [RHEA:25249]
Step 2 of 4: ketol-acid reductoisomerase (NADP(+)) (EC 1.1.1.86); ketol-acid reductoisomerase [NAD(P)(+)] (EC 1.1.1.383). Genes: ilvC (BJB45_00920, W1N2I3)
  (2R)-2,3-dihydroxy-3-methylbutanoate + NADP(+) = (2S)-2-acetolactate + NADPH + H(+) [RHEA:22068]
  (2R,3R)-2,3-dihydroxy-3-methylpentanoate + NADP(+) = (S)-2-ethyl-2-hydroxy-3-oxobutanoate + NADPH + H(+) [RHEA:13493]
Step 3 of 4: dihydroxy-acid dehydratase (EC 4.2.1.9). Genes: ilvD (BJB45_03305, W1N3N0)
  (2R)-2,3-dihydroxy-3-methylbutanoate = 3-methyl-2-oxobutanoate + H2O [RHEA:24809]
  (2R,3R)-2,3-dihydroxy-3-methylpentanoate = (S)-3-methyl-2-oxopentanoate + H2O [RHEA:27694]
Step 4 of 4: branched-chain-amino-acid transaminase (EC 2.6.1.42). Genes: BJB45_10495 (W1NA10)
  L-valine + 2-oxoglutarate = 3-methyl-2-oxobutanoate + L-glutamate [RHEA:24813]
  L-leucine + 2-oxoglutarate = 4-methyl-2-oxopentanoate + L-glutamate [RHEA:18321]
  L-isoleucine + 2-oxoglutarate = (S)-3-methyl-2-oxopentanoate + L-glutamate [RHEA:24801]
